L-threonine biosynthesis in Halomonas cerina

Class: Amino-acid biosynthesis. Proteins placed by automatic annotation (unreviewed entries).

Sub-pathway: L-threonine from L-aspartate
Step 1 of 5: aspartate kinase (EC 2.7.2.4). Genes: FHR94_002003 (A0A839VBJ1), FHR94_003916 (A0A839VIX6)
  L-aspartate + ATP = 4-phospho-L-aspartate + ADP [RHEA:23776]
Step 2 of 5: aspartate-semialdehyde dehydrogenase (EC 1.2.1.11). Genes: asd (FHR94_000049, A0A839V0W7)
  L-aspartate 4-semialdehyde + phosphate + NADP(+) = 4-phospho-L-aspartate + NADPH + H(+) [RHEA:24284]
Step 3 of 5: homoserine dehydrogenase (EC 1.1.1.3). Genes: FHR94_002438 (A0A839V7R4)
  L-homoserine + NAD(+) = L-aspartate 4-semialdehyde + NADH + H(+) [RHEA:15757]
Step 4 of 5: homoserine kinase (EC 2.7.1.39). Genes: thrB (FHR94_003306, A0A839VDJ4)
  L-homoserine + ATP = O-phospho-L-homoserine + ADP + H(+) [RHEA:13985]
Step 5 of 5: threonine synthase (EC 4.2.3.1). Genes: FHR94_002437 (A0A839VB39)
  O-phospho-L-homoserine + H2O = L-threonine + phosphate [RHEA:10840]
